# RNA biosynthesis > transcriptional regulation > transcriptional repression > transcriptional repressor (NF-X1)

Organism: Helianthus annuus
Source: MapMan bin assignment (PLAZA 5.0)

Genes assigned to this bin (6):
HanXRQChr01g0030941, HanXRQChr07g0202861, HanXRQChr01g0030461, HanXRQChr01g0030921, HanXRQChr04g0108751, HanXRQChr08g0227431

Identifier: 15.5.51.5
Parent bin: RNA biosynthesis > transcriptional regulation > transcriptional repression
